3-deoxy-D-manno-octulosonate biosynthesis in Granulicella mallensis MP5ACTX8

Class: Carbohydrate biosynthesis. Proteins placed by automatic annotation (unreviewed entries).

Sub-pathway: 3-deoxy-D-manno-octulosonate from D-ribulose 5-phosphate
Step 2 of 3: 3-deoxy-8-phosphooctulonate synthase (EC 2.5.1.55). Genes: AciX8_4603 (G8NVX0)
  D-arabinose 5-phosphate + phosphoenolpyruvate + H2O = 3-deoxy-alpha-D-manno-2-octulosonate-8-phosphate + phosphate [RHEA:14053]
